Pyruvate metabolism - Marinitoga piezophila
KEGG pathway mpz00620
Organism: Marinitoga piezophila (Prokaryotes > Bacteria > Thermotogota > Marinitoga)
Projected from a reference pathway through KEGG orthologs, so not all of it need apply to this organism.
Class: Metabolism > Carbohydrate metabolism

## Phosphate acetyltransferase-acetate kinase pathway, acetyl-CoA => acetate (module M00579, complete in this genome)
Step 1: Acetyl-CoA <=> Acetyl phosphate. Acetyl-CoA + Orthophosphate <=> CoA + Acetyl phosphate (R00230, EC 2.3.1.8). Catalysed by putative phosphotransacetylase: Marpi_0354.
Step 2: Acetyl phosphate <=> Acetate. ATP + Acetate <=> ADP + Acetyl phosphate (R00315, EC 2.7.2.1). Catalysed by acetate kinase: Marpi_1351.

## Further reactions
  Pyruvate <=> Acetyl-CoA. 2 Reduced ferredoxin + Acetyl-CoA + CO2 + 2 H+ <=> 2 Oxidized ferredoxin + Pyruvate + CoA (R01196, EC 1.2.7.1, 1.2.7.11). Catalysed by pyruvate ferredoxin oxidoreductase alpha subunit: Marpi_1566; pyruvate ferredoxin oxidoreductase beta subunit: Marpi_1567; pyruvate ferredoxin oxidoreductase delta subunit: Marpi_1565; pyruvate ferredoxin oxidoreductase gamma subunit: Marpi_1564; 2-oxoglutarate/2-oxoacid ferredoxin oxidoreductase subunit alpha: Marpi_0156, Marpi_1697; 2-oxoglutarate/2-oxoacid ferredoxin oxidoreductase subunit beta: Marpi_0157, Marpi_1577.
  Enzyme N6-(dihydrolipoyl)lysine <=> Enzyme N6-(lipoyl)lysine. Enzyme N6-(dihydrolipoyl)lysine + NAD+ <=> Enzyme N6-(lipoyl)lysine + NADH + H+ (R07618, EC 1.8.1.4). Catalysed by dihydrolipoyl dehydrogenase: Marpi_0024.
  Pyruvate <=> Phosphoenolpyruvate. ATP + Pyruvate + Orthophosphate <=> AMP + Phosphoenolpyruvate + Diphosphate (R00206, EC 2.7.9.1). Catalysed by pyruvate, orthophosphate dikinase: Marpi_0845.
  Phosphoenolpyruvate => Pyruvate. ATP + Pyruvate <=> ADP + Phosphoenolpyruvate (R00200, EC 2.7.1.40). Catalysed by pyruvate kinase: Marpi_0146.
  Acetyl phosphate => Acetate. Acetyl phosphate + H2O <=> Acetate + Orthophosphate (R00317, EC 3.6.1.7). Catalysed by acylphosphatase: Marpi_0635.
  Acetyl-CoA => Acetoacetyl-CoA. 2 Acetyl-CoA <=> CoA + Acetoacetyl-CoA (R00238, EC 2.3.1.9). Catalysed by acetyl-CoA C-acetyltransferase: Marpi_0485.
  Oxaloacetate <=> Phosphoenolpyruvate. ATP + Oxaloacetate <=> ADP + Phosphoenolpyruvate + CO2 (R00341, EC 4.1.1.49). Catalysed by phosphoenolpyruvate carboxykinase (ATP): Marpi_1348.
  Phosphoenolpyruvate => Pyruvate. Nucleoside triphosphate + Pyruvate <=> NDP + Phosphoenolpyruvate (R02320, EC 2.7.1.40). Catalysed by pyruvate kinase: Marpi_0146.
  Oxaloacetate => Pyruvate. Oxaloacetate + 2 Sodium cation <=> Pyruvate + CO2 + 2 Sodium cation (R12212, EC 7.2.4.2). Catalysed by oxaloacetate decarboxylase (Na+ extruding) subunit alpha: Marpi_0963; carboxybiotin decarboxylase: Marpi_1695.
  (R)-S-Lactoylglutathione => (R)-Lactate. (R)-S-Lactoylglutathione + H2O <=> Glutathione + (R)-Lactate (R01736, EC 3.1.2.6). Catalysed by hydroxyacylglutathione hydrolase: Marpi_1598.

## Modules complete in this genome
  Phosphate acetyltransferase-acetate kinase pathway, acetyl-CoA => acetate (M00579)
  Pyruvate oxidation, pyruvate => acetyl-CoA (M00307)
